# RNA processing > organelle machinery > RNA modification > C-to-U RNA editing > PPR-type RNA editing factor activities > RNA editing factor (AHG11)

Organism: Coffea canephora
Source: MapMan bin assignment (PLAZA 5.0)

Genes assigned to this bin (1):
- Cc02_g25020

Identifier: 16.11.3.3.4.19
Parent bin: RNA processing > organelle machinery > RNA modification > C-to-U RNA editing > PPR-type RNA editing factor activities
